Pertussis - Burkholderia cenocepacia H111
KEGG pathway bceo05133
Organism: Burkholderia cenocepacia H111 (Prokaryotes > Bacteria > Betaproteobacteria > Burkholderia)
Genes are placed on KEGG's reference pathway by orthology. The organism may not use every step.
Class: Human Diseases > Infectious disease: bacterial

Interactions and regulation (reference wiring, genes placed by orthology):
* Key: -> activation, -| inhibition, => induced expression, =| repressed expression, --- binding, -+- dissociation, ..> indirect effect, -/- lost interaction, ... state change.
* fimA group (fimA, I35_1591 [fimA], I35_4275 [fimA], I35_5564 [fimA], I35_5650 [fimA], I35_5653 [fimA]) is linked to Heparin (relation type not given)
* I35_1582 [fhaC] -> I35_1581 [fhaB]
* I35_1581 [fhaB] is linked to Glycolipid (relation type not given)

Genes:
* I35_1582: hemolysin activation/secretion protein [K07326]
* fimA (I35_1588): type 1 fimbriae major subunit FimA [K07345]
* I35_1591: hypothetical protein [K07345]
* I35_4275: Fimbrial protein [K07345]
* I35_5564: Fimbrial protein [K07345]
* I35_5650: putative fimbrial protein [K07345]
* I35_5653: putative fimbrial protein [K07345]
* I35_2498: Sigma-fimbriae usher protein [K07347]
* I35_4273: Outer membrane usher protein [K07347]
* I35_5562: Outer membrane usher protein [K07347]
* I35_5652: Outer membrane usher protein [K07347]
* I35_5165: Outer membrane protein tolC precursor [K12340]
* I35_5743: putative outer membrane protein [K12340]
* I35_1581: Large exoproteins involved in heme utilization or adhesion [K15125]
